2751154.3 (emmamglass/ProbioticsAndWomensHealth): Galactose metabolism
Organism: Solibaculum mannosilyticum
6 reactions and 6 genes.
The model file names no subsystems; reactions are grouped by the subsystem or pathway that their identifiers have in BiGG, VMH, KEGG or MetaCyc, so a group may be only a fragment of its pathway.
Identifiers like nmk:CHR53_24005 are KEGG genes, often of other species, which seem to stand in for this genome's matching genes.

- UDP-glucose ⇌ UDP-galactose in the cytosol. 4-epimerase (EC 5.1.3.2), encoded by nmk:CHR53_24005.
- beta-Lactose + H2O ⇌ beta D-Galactose + ALPHA-D-GLUCOSE in the cytosol. Lactose galactohydrolase (EC 3.2.1.108), encoded by pspu:NA29_25380 or cce:Ccel_1239 or ctx:Clo1313_2861.
- D-Tagatose 6-phosphate + CTP ⇌ D-Tagatose 1,6-biphosphate + H+ + CDP in the cytosol. CTP:D-Tagatose 6-phosphate 1-phosphotransferase (EC 2.7.1.11), encoded by eha:Ethha_1347.
- ITP + D-Tagatose 6-phosphate ⇌ H+ + IDP + D-Tagatose 1,6-biphosphate in the cytosol. ITP:D-Tagatose 6-phosphate 1-phosphotransferase (EC 2.7.1.11), encoded by eha:Ethha_1347.
- UTP + D-Tagatose 6-phosphate ⇌ UDP + H+ + D-Tagatose 1,6-biphosphate in the cytosol. UTP:D-Tagatose 6-phosphate 1-phosphotransferase (EC 2.7.1.11), encoded by eha:Ethha_1347.
- ATP + D-Tagatose 6-phosphate ⇌ ADP + H+ + D-Tagatose 1,6-biphosphate in the cytosol. ATP:D-tagatose-6-phosphate 1-phosphotransferase (EC 2.7.1.11, 2.7.1.144, 2.7.1.56), encoded by eha:Ethha_1347 or ral:Rumal_1631.